Organism: Lonicera japonica
Source: MapMan bin assignment (PLAZA 5.0)

Genes assigned to this bin (2):
- Lj4A53G43
- Lj7A628G36

MapMan bin: Coenzyme metabolism > tetrapyrrol biosynthesis > heme biosynthesis and modification > heme oxygenase
Identifier: 7.12.5.2
Parent bin: Coenzyme metabolism > tetrapyrrol biosynthesis > heme biosynthesis and modification
